Organism: Gorilla gorilla gorilla. Proteins placed by automatic annotation (unreviewed entries).

Member: 4-hydroxybenzoate polyprenyltransferase (EC 2.5.1.39). Genes: UBIAD1 (G3QG04)
  menadiol + (2E,6E,10E)-geranylgeranyl diphosphate = menaquinol-4 + diphosphate [RHEA:74083]
  all-trans-decaprenyl diphosphate + 4-hydroxybenzoate = 4-hydroxy-3-(all-trans-decaprenyl)benzoate + diphosphate [RHEA:44564]

Pathway: menaquinone biosynthesis (quinol/quinone metabolism) in Gorilla gorilla gorilla.
